Pathway: Neuroactive ligand signaling - Seriola lalandi dorsalis (Yellowtail amberjack)
KEGG pathway slal04082
Organism: Seriola lalandi dorsalis (Yellowtail amberjack) (Eukaryotes > Animals > Fishes > other Teleostei)
Genes are placed on KEGG's reference pathway by orthology. The organism may not use every step.
Class: Environmental Information Processing > Signaling molecules and interaction

Interactions and regulation (reference wiring, genes placed by orthology):
  L-Glutamate is linked to grm1a group (grm1a, grm1b, grm5b, 111651617 [GRM5]), grm2a group (grm2a, grm2b, grm3, grm4, grm6b, grm6a, grm7, grm8a, grm8b, 111657927 [GRM4], 111651790 [GRM7]), grin3a group (grin3a, grin3bb, grin2aa, grin2ba, grin2bb, grin2ca, grin2db, 111673088 [GRIN3B], 111673504 [GRIN2C]), gria2b/gria3b/111673578 [GRIA2], grik1 group (grik1, grik3, grik4, grik5, 111652331 [GRIK1], 111665665 [GRIK5]) and slc1a2 group (slc1a2, slc1a3a, slc1a7a, 111648071 [SLC1A3], 111669157 [SLC1A3]) (relation type not given).
  grm1a group activates 111652897 [GNAQ] group (111652897 [GNAQ], 111656798 [GNAQ], 111656824 [GNAQ], 111670151 [GNAQ]) and gnas/111650977 [GNAS].
  111652897 [GNAQ] group activates plcb2 group (plcb2, plcb3, plcb1l, plcb4b, 111644585 [PLCB]).
  plcb2 group is linked to prkcaa group (prkcaa, prkcab, prkcbb, prkcg, 111663270 [PRKCB]) via Diacylglycerol.
  gnas/111650977 [GNAS] activates adcy2b group (adcy2b, adcy3a, adcy3b, adcy5, adcy6, adcy7, adcy8, adcy9a, adcy9b, 111670478 [ADCY1], 111671788 [ADCY1], 111655934 [ADCY2], 111661694 [ADCY2], 111670684 [ADCY6], 111646845 [ADCY8], 111650568 [ADCY8]).
  adcy2b group is linked to prkacaa/prkacba/prkacab via 3',5'-Cyclic AMP.
  grm2a group activates gnb5b group (gnb5b, gnb5a, gnai2b, gnai1, gnai3, gnao1b, gnb1b, gnb1a, gnb2, gnb3b, gnb3a, gng3, gng4, gng5, gng7, gng10, gngt1, gngt2b, gng13b, gng2, gng12b, gnb4, gng8, 111652220 [GNAI], 111671247 [GNAI], 111666045 [GNAO], 111652938 [GNG5], 111669743 [GNG5], 111666623 [GNG10], 111663294 [GNG13], 111645811 [GNG12], 111661236 [GNG12]).
  gnb5b group inhibits adcy3a group (adcy2b, adcy3a, adcy3b, adcy5, adcy6, adcy7, adcy8, adcy9a, adcy9b, 111670478 [ADCY1], 111671788 [ADCY1], 111655934 [ADCY2], 111661694 [ADCY2], 111670684 [ADCY6], 111646845 [ADCY8], 111650568 [ADCY8], 111644806 [GABRR], 111671407 [GABRR]).
  Calcium cation/Sodium cation is linked to grin3a group (relation type not given).
  Sodium cation is linked to gria2b/gria3b/111673578 [GRIA2] (relation type not given).
  L-Adrenaline/L-Noradrenaline is linked to adra1d group (adra1d, adra1aa, adra1ab, 111652686 [ADRA1B], 111658584 [ADRA1B]), adrb1/adrb2a/adrb2b, adra2a group (adra2a, adra2b, adra2db, adra2c, 111649551 [ADRA2A], 111664472 [ADRA2B], 111656645 [ADRA2C]) and slc6a2 (relation type not given).
  adra1d group activates 111654261 [GNA11] group (111654261 [GNA11], 111652897 [GNAQ], 111656798 [GNAQ], 111656824 [GNAQ], 111670151 [GNAQ]).
  111654261 [GNA11] group activates plcb2 group.
  adra2a group activates gnb5b group.
  gnb5b group inhibits adcy2b group.
  adrb1/adrb2a/adrb2b activates gnas/111650977 [GNAS].
  L-Adrenaline/L-Noradrenaline is linked to slc18a1/slc18a2 (relation type not given).
  Sodium cation/Calcium cation is linked to grik1 group (relation type not given).
  L-Glutamate is linked to slc17a8 (relation type not given).
  Histamine is linked to hrh1, hrh2a/hrh2b and 111669105 [HRH3]/111670497 [HRH3] (relation type not given).
  111669105 [HRH3]/111670497 [HRH3] activates gnb5b group.
  hrh2a/hrh2b activates gnas/111650977 [GNAS].
  hrh1 activates 111654261 [GNA11] group.
  Histamine is linked to slc18a1/slc18a2 (relation type not given).
  4-Aminobutanoate is linked to gabbr1a group (gabbr1a, gabbr2, 111645618 [GABBR], 111657442 [GABBR]), gabra4 group (gabra4, gabra6a, gabra5, gabrb1, gabrb2a, gabrb3, gabrb2b, gabrd, gabrg1, gabrg3, gabrg2, gabrp, gabrzb, gabrb4, 111644806 [GABRR], 111671407 [GABRR], 111646059 [GABRA], 111646057 [GABRB], 111646060 [GABRG]) and slc6a11b/111651998 [SLC6A13] (relation type not given).
  gabbr1a group activates gnb5b group.
  Glycine is linked to glra1 group (glra1, glrbb, glra3, 111673576 [GLRB]) and slc6a5/slc6a9 (relation type not given).
  Cl- is linked to glra1 group (relation type not given).
  ATP/ADP/UTP is linked to p2ry1 group (p2ry1, p2ry2.1, p2ry4, p2ry6, 111644177 [P2RY1], 111644196 [P2RY1], 111644197 [P2RY1], 111668687 [P2RY1], 111655157 [P2RY4], 111667022 [P2RY4], 111667957 [P2RY4]) (relation type not given).
  p2ry1 group activates 111654261 [GNA11] group.
  Acetylcholine is linked to chrm3a group (chrm3a, chrm3b, chrm5b, chrm5a), chrm2a group (chrm2a, chrm4a, 111671210 [CHRM2], 111651267 [CHRM4], 111669615 [CHRM4]) and chrna3 group (chrna3, chrnb2, chrnb4, 111655267 [CHRNA4], 111662739 [CHRNA6]) (relation type not given).
  chrm2a group activates gnb5b group.
  chrm3a group activates 111654261 [GNA11] group.
  ADP/UDP-glucose is linked to 111655149 [P2RY13] group (111655149 [P2RY13], 111655159 [P2RY13], 111655153 [P2RY12], 111657150 [P2RY14], 111657151 [P2RY14]) (relation type not given).
  111655149 [P2RY13] group activates gnb5b group.
  ATP is linked to p2rx2/p2rx4b/111665442 [P2RX5] (relation type not given).
  ATP is linked to adora1b group (adora1b, 111648661 [ADORA1], 111660653 [ADORA1], 111662354 [ADORA1], 111662355 [ADORA1], 111667704 [ADORA1], 111669006 [ADORA1]) (relation type not given).
  adora1b group activates gnas/111650977 [GNAS].
  Adenosine is linked to adora2aa group (adora2aa, adora2ab, adora2b, 111670362 [ADORA2A]) (relation type not given).
  adora2aa group activates gnb5b group.
  Sodium cation/Calcium cation is linked to p2rx2/p2rx4b/111665442 [P2RX5] (relation type not given).
  ache/111656836 [ACHE] is linked to chata/chatb via Choline.
  chata/chatb is linked to 111654637 [SLC18A3] via Acetylcholine.
  Sodium cation/Calcium cation is linked to chrna3 group (relation type not given).
  111646907 [POMC] group (111646907 [POMC], 111650570 [POMC], 111657888 [POMC], 111665689 [POMC]) activates mc4r.
  mc4r activates gnas/111650977 [GNAS].
  ATP is linked to slc17a9b/111661873 [SLC17A9] (relation type not given).
  Dopamine is linked to drd1a/drd1b/111664062 [DRD1], drd5a/111664307 [DRD5]/111670144 [DRD5], drd2l group (drd2l, drd2a, drd3, drd4b, drd4a, drd4-rs, 111670875 [DRD2]) and slc6a3 (relation type not given).
  drd1a/drd1b/111664062 [DRD1] activates 111652897 [GNAQ] group.
  drd2l group activates gnb5b group.
  gnb5b group inhibits adcy5.
  drd5a/111664307 [DRD5]/111670144 [DRD5] activates gnas/111645039 [GNAL]/111650977 [GNAS].
  gnas/111645039 [GNAL]/111650977 [GNAS] activates adcy5.
  adcy5 is linked to prkacaa/prkacba/prkacab via 3',5'-Cyclic AMP.
  Dopamine is linked to slc18a1/slc18a2 (relation type not given).
  asip2b group (asip2b, agrp, 111649676 [AGRP], 111652978 [AGRP], 111666577 [AGRP]) inhibits mc4r.
  111646907 [POMC] group activates oprd1a group (oprd1a, oprd1b, oprk1, oprl1, oprm1, 111656569 [OPRK1], 111653636 [OPRM1]).
  oprd1a group activates gnb5b group.
  pdyn activates oprd1a group.
  tac1/111644508 [TAC1] activates tacr1a/111659485 [TACR1].
  tacr1a/111659485 [TACR1] activates 111654261 [GNA11] group.
  Serotonin is linked to htr2b group (htr2b, htr2a, htr2cl1, 111672114 [HTR2]), htr4 group (htr4, htr6, htr7c, 111655769 [HTR4], 111664021 [HTR4], 111649002 [HTR7]), htr1aa group (htr1aa, htr1b, htr1e, htr1d, htr1fa, htr1ab, htr5ab, 111645191 [HTR1]), htr3a group (htr3a, htr3b, 111650049 [HTR3], 111673514 [HTR3]) and slc6a4a/slc6a4b (relation type not given).
  htr1aa group activates gnb5b group.
  htr4 group activates gnas/111650977 [GNAS].
  htr2b group activates 111654261 [GNA11] group.
  tac1/111644508 [TAC1] activates tacr2.
  tacr2 activates 111654261 [GNA11] group.
  tac3a activates tacr3a/tacr3l.
  tacr3a/tacr3l activates 111654261 [GNA11] group.
  Sodium cation is linked to htr3a group (relation type not given).
  Serotonin is linked to slc18a1/slc18a2 (relation type not given).

Genes:
  chata (111654634): choline O-acetyltransferase [K00623; EC 2.3.1.6]
  chatb (111660222): choline O-acetyltransferase-like [K00623; EC 2.3.1.6]
  111656836: cAMP-regulated D2 protein-like [K01049; EC 3.1.1.7]
  ache (111668006): acetylcholinesterase [K01049; EC 3.1.1.7]
  prkcaa (111659692): protein kinase C alpha type isoform X1 [K02677; EC 2.7.11.13]
  prkcab (111667575): protein kinase C alpha type-like isoform X1 [K02677; EC 2.7.11.13]
  chrm2a (111660037): muscarinic acetylcholine receptor M2 [K04130]
  111671210: muscarinic acetylcholine receptor M2-like [K04130]
  chrm3a (111663742): muscarinic acetylcholine receptor M3-like isoform X1 [K04131]
  chrm3b (111664301): muscarinic acetylcholine receptor M1-like [K04131]
  111651267: muscarinic acetylcholine receptor M4-like [K04132]
  111669615: muscarinic acetylcholine receptor M4-like [K04132]
  chrm4a (111670361): muscarinic acetylcholine receptor M4 [K04132]
  chrm5b (111661522): muscarinic acetylcholine receptor M5 [K04133]
  chrm5a (111663115): muscarinic acetylcholine receptor M5-like [K04133]
  adra1aa (111644918): alpha-1A adrenergic receptor [K04135]
  adra1ab (111649768): alpha-1A adrenergic receptor-like [K04135]
  111652686: alpha-1A adrenergic receptor-like [K04136]
  111658584: alpha-1A adrenergic receptor-like [K04136]
  adra1d (111664000): alpha-1D adrenergic receptor [K04137]
  111649551: alpha-2A adrenergic receptor-like [K04138]
  adra2a (111668514): alpha-2A adrenergic receptor [K04138]
  adra2b (111661028): alpha-2B adrenergic receptor-like [K04139]
  111664472: alpha-2B adrenergic receptor-like [K04139]
  adra2db (111646554): alpha-2Db adrenergic receptor-like [K04140]
  111656645: alpha-2Db adrenergic receptor-like [K04140]
  adra2c (111664609): alpha-2C adrenergic receptor-like [K04140]
  adra2c (111673473): alpha-2C adrenergic receptor [K04140]
  adrb1 (111669641): beta-1 adrenergic receptor [K04141]
  adrb2a (111664675): beta-2 adrenergic receptor [K04142]
  adrb2b (111672148): beta-2 adrenergic receptor-like [K04142]
  111664062: D(1) dopamine receptor-like [K04144]
  drd1a (111664641): D(1) dopamine receptor-like [K04144]
  drd1b (111672147): D(1)-like dopamine receptor [K04144]
  drd2l (111654729): D(2) dopamine receptor A-like [K04145]
  drd2a (111665034): D(2) dopamine receptor isoform X1 [K04145]
  111670875: dopamine D2-like receptor [K04145]
  drd3 (111662989): D(3) dopamine receptor isoform X1 [K04146]
  drd4b (111656652): D(4) dopamine receptor-like [K04147]
  drd4a (111665067): D(4) dopamine receptor isoform X1 [K04147]
  drd4-rs (111670436): D(4) dopamine receptor-like [K04147]
  hrh1 (111670185): histamine H1 receptor [K04149]
  hrh2a (111662737): histamine H2 receptor-like [K04150]
  hrh2b (111663960): histamine H2 receptor-like [K04150]
  111669105: histamine H3 receptor-like [K04151]
  111670497: histamine H3 receptor-like [K04151]
  htr1aa (111644616): 5-hydroxytryptamine receptor 1A [K04153]
  htr1b (111644758): 5-hydroxytryptamine receptor 1B-like [K04153]
  111645191: 5-hydroxytryptamine receptor 1B-like [K04153]
  htr1e (111657994): 5-hydroxytryptamine receptor 1E [K04153]
  htr1d (111658813): 5-hydroxytryptamine receptor 1D [K04153]
  htr1fa (111662712): 5-hydroxytryptamine receptor 1F [K04153]
  htr1ab (111669343): 5-hydroxytryptamine receptor 1A-beta [K04153]
  htr2b (111651417): 5-hydroxytryptamine receptor 2B [K04157]
  htr2a (111659539): 5-hydroxytryptamine receptor 2A [K04157]
  htr2cl1 (111667109): 5-hydroxytryptamine receptor 2A-like [K04157]
  111672114: 5-hydroxytryptamine receptor 2A-like [K04157]
  111655769: 5-hydroxytryptamine receptor 4-like [K04160]
  htr4 (111657386): 5-hydroxytryptamine receptor 4 isoform X1 [K04160]
  111664021: 5-hydroxytryptamine receptor 4-like [K04160]
  htr5ab (111665151): 5-hydroxytryptamine receptor 5A [K04161]
  htr6 (111651313): 5-hydroxytryptamine receptor 6 [K04162]
  htr7c (111644932): 5-hydroxytryptamine receptor 7-like [K04163]
  111649002: 5-hydroxytryptamine receptor 7-like [K04163]
  mc4r (111645796): melanocortin receptor 4-like [K04202]
  oprd1a (111660061): delta-type opioid receptor-like [K04213]
  oprd1b (111664961): delta-type opioid receptor isoform X1 [K04213]
  111656569: delta-type opioid receptor-like [K04214]
  oprk1 (111656999): delta-type opioid receptor-like [K04214]
  111653636: green-sensitive opsin-like [K04215]
  oprm1 (111663732): delta-type opioid receptor-like [K04215]
  oprl1 (111644245): nociceptin receptor-like [K04216]
  tacr1a (111647915): substance-P receptor [K04222]
  111659485: substance-P receptor-like [K04222]
  tacr2 (111645937): substance-K receptor [K04223]
  tacr3a (111664024): neuromedin-K receptor [K04224]
  tacr3l (111670411): neuromedin-K receptor-like [K04224]
  111648661: adenosine receptor A1-like [K04265]
  111660653: adenosine receptor A1-like [K04265]
  111662354: adenosine receptor A1-like [K04265]
  111662355: adenosine receptor A1-like [K04265]
  111667704: adenosine receptor A1-like [K04265]
  111669006: adenosine receptor A1-like [K04265]
  adora1b (111670744): adenosine receptor A1-like [K04265]
  adora2aa (111647869): adenosine receptor A2a [K04266]
  adora2ab (111652981): adenosine receptor A2a-like [K04266]
  111670362: adenosine receptor A1-like [K04266]
  adora2b (111663942): adenosine receptor A2b [K04267]
  p2ry2.1 (111648978): P2Y purinoceptor 2-like [K04269]
  111644177: P2Y purinoceptor 1-like [K04270]
  111644196: P2Y purinoceptor 1-like [K04270]
  111644197: P2Y purinoceptor 1-like [K04270]
  p2ry1 (111655150): P2Y purinoceptor 1 [K04270]
  111668687: P2Y purinoceptor 1-like [K04270]
  111655157: P2Y purinoceptor 3-like [K04271]
  p2ry4 (111666333): P2Y purinoceptor 4 [K04271]
  111667022: P2Y purinoceptor 4-like [K04271]
  111667957: P2Y purinoceptor 3-like [K04271]
  p2ry6 (111648825): P2Y purinoceptor 6 [K04272]
  111655153: P2Y purinoceptor 12-like [K04298]
  111657150: P2Y purinoceptor 14-like [K04299]
  111657151: P2Y purinoceptor 14-like [K04299]
  prkacaa (111653688): cAMP-dependent protein kinase catalytic subunit alpha isoform X1 [K04345; EC 2.7.11.11]
  prkacba (111658500): cAMP-dependent protein kinase catalytic subunit beta-like isoform X1 [K04345; EC 2.7.11.11]
  prkacab (111665555): cAMP-dependent protein kinase catalytic subunit alpha [K04345; EC 2.7.11.11]
  111645811: guanine nucleotide-binding protein G(I)/G(S)/G(O) subunit gamma-12-like [K04347]
  111661236: guanine nucleotide-binding protein G(I)/G(S)/G(O) subunit gamma-12 [K04347]
  gng12b (111662606): guanine nucleotide-binding protein G(I)/G(S)/G(O) subunit gamma-12-like [K04347]
  gnao1b (111646261): guanine nucleotide-binding protein G(o) subunit alpha [K04534]
  111666045: guanine nucleotide-binding protein G(o) subunit alpha isoform X1 [K04534]
  gnb1b (111653826): guanine nucleotide-binding protein G(I)/G(S)/G(T) subunit beta-1-like [K04536]
  gnb1a (111656191): guanine nucleotide-binding protein G(I)/G(S)/G(T) subunit beta-1 [K04536]
  gnb2 (111653996): guanine nucleotide-binding protein G(I)/G(S)/G(T) subunit beta-2 [K04537]
  gnb4 (111650165): guanine nucleotide-binding protein subunit beta-4 isoform X1 [K04538]
  gnb5b (111659167): guanine nucleotide-binding protein subunit beta-5b-like [K04539]
  gnb5a (111666882): guanine nucleotide-binding protein subunit beta-5 [K04539]
  gng3 (111663915): guanine nucleotide-binding protein G(I)/G(S)/G(O) subunit gamma-3 [K04540]
  gng4 (111658902): guanine nucleotide-binding protein G(I)/G(S)/G(O) subunit gamma-4 [K04541]
  gng5 (111650239): guanine nucleotide-binding protein G(I)/G(S)/G(O) subunit gamma-5 [K04542]
  111652938: guanine nucleotide-binding protein G(I)/G(S)/G(O) subunit gamma-5-like [K04542]
  111669743: guanine nucleotide-binding protein G(I)/G(S)/G(O) subunit gamma-5-like [K04542]
  gng7 (111673111): guanine nucleotide-binding protein G(I)/G(S)/G(O) subunit gamma-7 [K04543]
  gng8 (111666148): guanine nucleotide-binding protein G(I)/G(S)/G(O) subunit gamma-8 [K04544]
  gng10 (111656817): guanine nucleotide-binding protein G(I)/G(S)/G(O) subunit gamma-10-like [K04545]
  111666623: guanine nucleotide-binding protein G(I)/G(S)/G(O) subunit gamma-10-like [K04545]
  gng13b (111662496): guanine nucleotide-binding protein G(I)/G(S)/G(O) subunit gamma-13-like [K04547]
  111663294: guanine nucleotide-binding protein G(I)/G(S)/G(O) subunit gamma-13-like [K04547]
  gngt1 (111656906): guanine nucleotide-binding protein G(T) subunit gamma-T1 [K04548]
  gngt2b (111656162): guanine nucleotide-binding protein G(I)/G(S)/G(O) subunit gamma-T2 [K04549]
  grm1a (111655604): metabotropic glutamate receptor 1 isoform X1 [K04603]
  grm1b (111665818): metabotropic glutamate receptor 1-like [K04603]
  111651617: metabotropic glutamate receptor 5-like isoform X1 [K04604]
  grm5b (111655286): metabotropic glutamate receptor 5 [K04604]
  grm2a (111652215): metabotropic glutamate receptor 2-like isoform X1 [K04605]
  grm2b (111657858): metabotropic glutamate receptor 2-like [K04605]
  grm3 (111653321): metabotropic glutamate receptor 3-like [K04606]
  grm4 (111655024): metabotropic glutamate receptor 4 [K04607]
  111657927: metabotropic glutamate receptor 4-like [K04607]
  grm6b (111653191): metabotropic glutamate receptor 6-like [K04608]
  grm6a (111654960): metabotropic glutamate receptor 6-like [K04608]
  grm7 (111645422): metabotropic glutamate receptor 7-like [K04609]
  111651790: metabotropic glutamate receptor 7-like [K04609]
  grm8a (111663684): metabotropic glutamate receptor 8-like isoform X1 [K04610]
  grm8b (111665055): metabotropic glutamate receptor 8-like [K04610]
  111645618: gamma-aminobutyric acid type B receptor subunit 1-like isoform X1 [K04615]
  gabbr1a (111655686): gamma-aminobutyric acid type B receptor subunit 1-like [K04615]
  111657442: gamma-aminobutyric acid type B receptor subunit 2-like [K04615]
  gabbr2 (111659363): gamma-aminobutyric acid type B receptor subunit 2 [K04615]
  111652220: guanine nucleotide-binding protein G(i) subunit alpha-2-like [K04630]
  gnai2b (111657868): guanine nucleotide-binding protein G(i) subunit alpha-2 [K04630]
  gnai1 (111660025): guanine nucleotide-binding protein G(i) subunit alpha-1 [K04630]
  gnai3 (111670653): guanine nucleotide-binding protein G(k) subunit alpha-like [K04630]
  111671247: guanine nucleotide-binding protein G(i) subunit alpha-1 [K04630]
  111650977: guanine nucleotide-binding protein G(s) subunit alpha-like [K04632]
  gnas (111670700): guanine nucleotide-binding protein G(s) subunit alpha [K04632]
  111645039: guanine nucleotide-binding protein G(olf) subunit alpha-like isoform X1 [K04633]
  111652897: guanine nucleotide-binding protein G(q) subunit alpha [K04634]
  111656798: guanine nucleotide-binding protein G(q) subunit alpha-like [K04634]
  111656824: guanine nucleotide-binding protein subunit alpha-11-like [K04634]
  111670151: guanine nucleotide-binding protein G(q) subunit alpha-like isoform X1 [K04634]
  111654261: guanine nucleotide-binding protein G(q) subunit alpha isoform X1 [K04635]
  chrna3 (111659155): nicotinic acetylcholine receptor alpha-3 [K04805]
  111655267: nicotinic acetylcholine receptor alpha-4 [K04806]
  111662739: neuronal acetylcholine receptor subunit alpha-3-like [K04808]
  chrnb2 (111656965): neuronal acetylcholine receptor subunit beta-2 [K04813]
  chrnb4 (111659105): nicotinic acetylcholine receptor beta-4 [K04815]
  111650049: 5-hydroxytryptamine receptor 3C-like [K04819]
  htr3a (111656085): 5-hydroxytryptamine receptor 3A-like [K04819]
  htr3b (111656086): 5-hydroxytryptamine receptor 3B [K04819]
  111673514: 5-hydroxytryptamine receptor 3A-like [K04819]
  slc6a2 (111649515): solute carrier family 6 (neurotransmitter transporter, noradrenalin) member 2 [K05035]
  slc6a3 (111673067): solute carrier family 6 (neurotransmitter transporter, dopamine) member 3 [K05036]
  slc6a4a (111656454): solute carrier family 6 (neurotransmitter transporter, serotonin) member 4 [K05037]
  slc6a4b (111660308): solute carrier family 6 (neurotransmitter transporter, serotonin) member 4 [K05037]
  slc6a5 (111655481): solute carrier family 6 (neurotransmitter transporter, glycine) member 5/9 [K05038]
  slc6a9 (111669820): solute carrier family 6 (neurotransmitter transporter, glycine) member 5/9 [K05038]
  slc6a11b (111670198): solute carrier family 6 (neurotransmitter transporter, GABA) member 11 [K05044]
  111651998: sodium- and chloride-dependent GABA transporter 2-like [K05046]
  111646059: gamma-aminobutyric acid receptor subunit alpha-5-like [K05175]
  gabra4 (111646463): gamma-aminobutyric acid receptor subunit alpha-4 [K05175]
  gabra6a (111652689): gamma-aminobutyric acid receptor subunit alpha-6 [K05175]
  gabra5 (111660146): gamma-aminobutyric acid receptor subunit alpha-5 [K05175]
  gabrb1 (111645542): gamma-aminobutyric acid receptor subunit beta [K05181]
  111646057: gamma-aminobutyric acid receptor subunit beta [K05181]
  gabrb2a (111652710): gamma-aminobutyric acid receptor subunit beta [K05181]
  gabrb3 (111660145): gamma-aminobutyric acid receptor subunit beta [K05181]
  gabrb2b (111672074): gamma-aminobutyric acid receptor subunit beta [K05181]
  gabrd (111656199): gamma-aminobutyric acid receptor subunit delta [K05184]
  gabrg1 (111645555): gamma-aminobutyric acid receptor subunit gamma [K05186]
  111646060: gamma-aminobutyric acid receptor subunit gamma [K05186]
  gabrg3 (111660156): gamma-aminobutyric acid receptor subunit gamma [K05186]
  gabrg2 (111672085): gamma-aminobutyric acid receptor subunit gamma [K05186]
  gabrp (111664636): gamma-aminobutyric acid receptor subunit pi-like [K05189]
  gabrzb (111669460): gamma-aminobutyric acid receptor subunit pi-like [K05189]
  111644806: gamma-aminobutyric acid receptor subunit rho-1-like [K05190]
  111671407: gamma-aminobutyric acid receptor subunit rho-3-like isoform X1 [K05190]
  gabrb4 (111663857): gamma-aminobutyric acid receptor subunit theta [K05192]
  glra1 (111662569): glycine receptor alpha-1 [K05193]
  glra3 (111673595): glycine receptor alpha-3 [K05195]
  glrbb (111648301): glycine receptor beta [K05196]
  111673576: glycine receptor beta [K05196]
  gria2b (111648228): glutamate receptor 2 [K05198]
  111673578: glutamate receptor 2 [K05198]
  gria3b (111652067): glutamate receptor 3 isoform X1 [K05199]
  111652331: glutamate receptor, ionotropic kainate 1 [K05201]
  grik1 (111653150): glutamate receptor, ionotropic kainate 1 [K05201]
  grik3 (111661619): glutamate receptor, ionotropic kainate 3 [K05203]
  grik4 (111652627): glutamate receptor, ionotropic kainate 4 [K05204]
  111665665: glutamate receptor, ionotropic kainate 5 [K05205]
  grik5 (111672480): glutamate receptor, ionotropic kainate 5 [K05205]
  grin2aa (111647519): glutamate receptor ionotropic, NMDA 2A [K05209]
  grin2ba (111662450): glutamate receptor ionotropic, NMDA 2B [K05210]
  grin2bb (111664480): glutamate receptor ionotropic, NMDA 2B [K05210]
  grin2ca (111644855): glutamate receptor ionotropic, NMDA 2C [K05211]
  111673504: glutamate receptor ionotropic, NMDA 2C [K05211]
  grin2db (111669873): glutamate receptor ionotropic, NMDA 2D-like [K05212]
  grin3a (111655778): glutamate receptor ionotropic, NMDA 3A [K05213]
  grin3bb (111668217): glutamate receptor ionotropic, NMDA 3B [K05214]
  111673088: glutamate receptor ionotropic, NMDA 3B [K05214]
  p2rx2 (111660379): P2X purinoceptor 2 [K05216]
  p2rx4b (111647979): P2X purinoceptor 4 [K05218]
  111665442: P2X purinoceptor 5-like [K05219]
  111646907: proopiomelanocortin [K05228]
  111650570: proopiomelanocortin [K05228]
  111657888: proopiomelanocortin [K05228]
  111665689: proopiomelanocortin [K05228]
  111649676: agouti related protein [K05231]
  111652978: agouti related protein [K05231]
  asip2b (111661274): agouti related protein [K05231]
  111666577: agouti related protein [K05231]
  agrp (111667241): agouti related protein [K05231]
  111644508: tachykinin 1 [K05239]
  tac1 (111668787): tachykinin 1 [K05239]
  tac3a (111668906): tachykinin 3 [K05240]
  slc1a2 (111671220): excitatory amino acid transporter 2 isoform X1 [K05613]
  111648071: excitatory amino acid transporter 1-like [K05614]
  slc1a3a (111660966): excitatory amino acid transporter 1-like [K05614]
  111669157: excitatory amino acid transporter 1-like [K05614]
  slc1a7a (111670519): excitatory amino acid transporter 5-like [K05618]
  111664307: D(5)-like dopamine receptor [K05840]
  111670144: D(1)-like dopamine receptor [K05840]
  drd5a (111670919): D(1B) dopamine receptor [K05840]
  111644585: 1-phosphatidylinositol 4,5-bisphosphate phosphodiesterase beta-1-like [K05858; EC 3.1.4.11]
  plcb2 (111652449): 1-phosphatidylinositol 4,5-bisphosphate phosphodiesterase beta-2 [K05858; EC 3.1.4.11]
  plcb3 (111653469): 1-phosphatidylinositol 4,5-bisphosphate phosphodiesterase beta-3 isoform X1 [K05858; EC 3.1.4.11]
  plcb1l (111672675): 1-phosphatidylinositol 4,5-bisphosphate phosphodiesterase beta-1 isoform X1 [K05858; EC 3.1.4.11]
  plcb4b (111672676): 1-phosphatidylinositol 4,5-bisphosphate phosphodiesterase beta-4 isoform X1 [K05858; EC 3.1.4.11]
  gnb3b (111665726): guanine nucleotide-binding protein G(I)/G(S)/G(T) subunit beta-3-like [K07825]
  gnb3a (111669914): guanine nucleotide-binding protein G(I)/G(S)/G(T) subunit beta-3 [K07825]
  gng2 (111665855): guanine nucleotide-binding protein G(I)/G(S)/G(O) subunit gamma-2 [K07826]
  111670478: adenylate cyclase type 1-like isoform X1 [K08041; EC 4.6.1.1]
  111671788: adenylate cyclase type 1-like isoform X1 [K08041; EC 4.6.1.1]
  111655934: adenylate cyclase type 2-like [K08042; EC 4.6.1.1]
  111661694: adenylate cyclase type 2-like [K08042; EC 4.6.1.1]
  adcy2b (111671420): adenylate cyclase type 2 isoform X1 [K08042; EC 4.6.1.1]
  adcy3a (111664165): adenylate cyclase type 3-like [K08043; EC 4.6.1.1]
  adcy3b (111672734): adenylate cyclase type 3-like [K08043; EC 4.6.1.1]
  adcy5 (111657529): adenylate cyclase type 5 [K08045; EC 4.6.1.1]
  111670684: adenylate cyclase type 6-like [K08046; EC 4.6.1.1]
  adcy6 (111671536): adenylate cyclase type 6 [K08046; EC 4.6.1.1]
  adcy7 (111672304): adenylate cyclase type 7 isoform X1 [K08047; EC 4.6.1.1]
  111646845: adenylate cyclase type 8-like isoform X1 [K08048; EC 4.6.1.1]
  adcy8 (111647103): adenylate cyclase type 8 isoform X1 [K08048; EC 4.6.1.1]
  111650568: adenylate cyclase type 8-like isoform X1 [K08048; EC 4.6.1.1]
  adcy9a (111665544): adenylate cyclase type 9-like [K08049; EC 4.6.1.1]
  adcy9b (111667563): adenylate cyclase type 9 [K08049; EC 4.6.1.1]
  slc18a1 (111646053): MFS transporter, DHA1 family, solute carrier family 18 (vesicular amine transporter), member A1/2 [K08155]
  slc18a2 (111672959): MFS transporter, DHA1 family, solute carrier family 18 (vesicular amine transporter), member A1/2 [K08155]
  111655149: P2Y purinoceptor 13-like [K08388]
  111655159: P2Y purinoceptor 13-like [K08388]
  slc17a8 (111655342): vesicular glutamate transporter 3 [K12302]
  slc17a9b (111651787): MFS transporter, ACS family, solute carrier family 17 (sodium-dependent inorganic phosphate cotransporter), member 9 [K12303]
  111661873: MFS transporter, ACS family, solute carrier family 17 (sodium-dependent inorganic phosphate cotransporter), member 9 [K12303]
  111654637: probable vesicular acetylcholine transporter-A [K14636]
  pdyn (111658863): proenkephalin B (prodynorphin) [K15840]
  prkcbb (111647517): protein kinase C beta type [K19662; EC 2.7.11.13]
  111663270: protein kinase C beta type-like isoform X1 [K19662; EC 2.7.11.13]
  prkcg (111669824): protein kinase C gamma type-like isoform X1 [K19663; EC 2.7.11.13]
